Organism: Segetibacter aerophilus. Proteins placed by automatic annotation (unreviewed entries).

Sub-pathway: D-glyceraldehyde 3-phosphate and glycerone phosphate from D-glucose
Step 2 of 4: glucose-6-phosphate isomerase (EC 5.3.1.9). Genes: pgi (SAE01_09690, A0A512B964)
  alpha-D-glucose 6-phosphate = beta-D-fructose 6-phosphate [RHEA:11816]
Step 3 of 4: 6-phosphofructokinase (EC 2.7.1.11). Genes: pfkA (SAE01_38570, A0A512BHA7)
  beta-D-fructose 6-phosphate + ATP = beta-D-fructose 1,6-bisphosphate + ADP + H(+) [RHEA:16109]
Step 4 of 4: fructose-bisphosphate aldolase (EC 4.1.2.13). Genes: fbaA (SAE01_08890, A0A512B8X5)
  beta-D-fructose 1,6-bisphosphate = D-glyceraldehyde 3-phosphate + dihydroxyacetone phosphate [RHEA:14729]

Sub-pathway: D-glyceraldehyde 3-phosphate from glycerone phosphate
Step 1 of 1: triose-phosphate isomerase (EC 5.3.1.1). Genes: tpiA (SAE01_26830, A0A512BEA3)
  D-glyceraldehyde 3-phosphate = dihydroxyacetone phosphate [RHEA:18585]

Sub-pathway: pyruvate from D-glyceraldehyde 3-phosphate
Step 2 of 5: phosphoglycerate kinase (EC 2.7.2.3). Genes: pgk (SAE01_32210, A0A512BFR7)
  (2R)-3-phosphoglycerate + ATP = (2R)-3-phospho-glyceroyl phosphate + ADP [RHEA:14801]
Step 3 of 5: phosphoglycerate mutase (2,3-diphosphoglycerate-dependent) (EC 5.4.2.11); phosphoglycerate mutase (2,3-diphosphoglycerate-independent) (EC 5.4.2.12). Genes: gpmI (SAE01_31880, A0A512BFF6)
  (2R)-2-phosphoglycerate = (2R)-3-phosphoglycerate [RHEA:15901]
Step 4 of 5: phosphopyruvate hydratase (EC 4.2.1.11). Genes: eno (SAE01_27740, A0A512BE91)
  (2R)-2-phosphoglycerate = phosphoenolpyruvate + H2O [RHEA:10164]
Step 5 of 5: pyruvate kinase (EC 2.7.1.40). Genes: pykA (SAE01_38560, A0A512BHD6)
  pyruvate + ATP = phosphoenolpyruvate + ADP + H(+) [RHEA:18157]

Pathway: glycolysis (carbohydrate degradation) in Segetibacter aerophilus.
